Path2Models BMID000000140827: Glucosinolate biosynthesis
Organism: Sulfurovum sp. (strain NBC37-1)
3 reactions and 2 genes.
The model assigns no subsystems; reactions are grouped by the KEGG pathway of their KEGG reaction, so a group may be only a fragment of its pathway. Arrows are two-way because the pipeline did not curate directions.

1. L-Valine:2-oxoglutarate aminotransferase (MNXR32586_i), EC 2.6.1.42, 2.6.1.6
   3-methyl-2-oxobutanoate + L-glutamate ⇌ L-valine zwitterion + 2-oxoglutarate  (intracellular)
   Genes: SUN_0239 or MetaCyc_GH25_248_MONOMER

2. L-Isoleucine:2-oxoglutarate aminotransferase (MNXR31743_i), EC 2.6.1.42, 2.6.1.67
   2-oxoglutarate + L-isoleucine zwitterion ⇌ (S)-3-methyl-2-oxovalerate + L-glutamate  (intracellular)
   Genes: SUN_0239 or MetaCyc_GH25_248_MONOMER

3. L-Leucine:2-oxoglutarate aminotransferase (MNXR31792_i), EC 2.6.1.42, 2.6.1.6, 2.6.1.67
   4-methyl-2-oxopentanoate + L-glutamate ⇌ L-leucine zwitterion + 2-oxoglutarate  (intracellular)
   Genes: SUN_0239 or MetaCyc_GH25_248_MONOMER